Cholesterol metabolism in Bacillus kwashiorkori SIT6
Subsystem of AGORA2 Bacillus kwashiorkori SIT6, a genome-scale metabolic model of Bacillus kwashiorkori SIT6, version 2.01. It holds 3 reactions and 5 genes.

reaction | equation | compartment | EC | gene rule | PMID
Dimethylallyltranstransferase | Dimethylallyl diphosphate + Isopentenyl diphosphate => Geranyl diphosphate + Diphosphate | cytosol | 2.5.1.1 | unknown genes and BN1242_RS11455 | -
Geranyltranstransferase | Geranyl diphosphate + Isopentenyl diphosphate => Farnesyl diphosphate + Diphosphate | cytosol | 2.5.1.10 | unknown genes and BN1242_RS11455 | -
Farnesyltranstransferase | Farnesyl diphosphate + Isopentenyl diphosphate => 2-trans,6-trans,10-trans-geranylgeranyl diphosphate(3-) + Diphosphate | cytosol | 2.5.1.29 | (BN1242_RS12030 or BN1242_RS07505) or (BN1242_RS07500 or BN1242_RS12020) | -